TCA cycle in Salinicoccus halodurans H3B36
Subsystem of EMBL GEMs Salinicoccus halodurans H3B36, a genome-scale metabolic model of Salinicoccus halodurans H3B36. It holds 4 reactions and 6 genes.
The model file names no subsystems; reactions are grouped by the subsystem or pathway that their identifiers have in BiGG, VMH, KEGG or MetaCyc, so a group may be only a fragment of its pathway.

reaction | equation | compartment | EC | gene rule | PMID
2-oxoglutarate synthase (rev) | 2-Oxoglutarate + CoA + H+ + Oxidized ferredoxin → CO2 + Succinyl-CoA + Reduced ferredoxin | cytosol | 1.2.7.3 | WP_046790000.1 and WP_046790001.1 | -
Pyruvate carboxylase | ATP + Bicarbonate + Pyruvate → ADP + H+ + Oxaloacetate + Phosphate | cytosol | 6.4.1.1 | WP_046789869.1 | -
Pyruvate dehydrogenase (dihydrolipoamide dehydrogenase) reversible | NAD+ + Dihydrolipoamide → H+ + NADH + Lipoamide | cytosol | 1.8.1.4 | WP_046789846.1 or WP_046790229.1 | -
Oxoglutarate dehydrogenase (lipoamide) | 2-Oxoglutarate + H+ + Lipoamide ⇌ CO2 + S Succinyldihydrolipoamide | cytosol | 1.2.4.2 | WP_046790309.1 | -